Organism: Solanum tuberosum
Source: MapMan bin assignment (Mercator4 v7, UniTato)

Genes assigned to this bin (2):
- Soltu.DM.05G002880
- Soltu.DM.06G002410

MapMan bin: 15 > 1 > 6 > 9
Identifier: 15.1.6.9
Parent bin: RNA processing > spliceosome-mediated pre-mRNA splicing > spliceosome-associated non-snRNP factor activities
